Fatty acid beta-oxidation in Hylemonella gracilis ATCC 19624

Class: Lipid metabolism. Proteins placed by automatic annotation (unreviewed entries).

Member: 3-hydroxyacyl-CoA dehydrogenase (EC 1.1.1.35). Genes: HGR_03122 (F3KQB0), HGR_13629 (F3KW88)
  a (3S)-3-hydroxyacyl-CoA + NAD(+) = a 3-oxoacyl-CoA + NADH + H(+) [RHEA:22432]
Other members. Genes: HGR_11765 (F3KV66), HGR_12372 (F3KVI7)
